# Cell cycle > cytokinesis > cell-plate formation > KEULE cell-plate-SNARE assembly protein

Organism: Arabidopsis thaliana
Source: MapMan bin assignment (Mercator4 X4, Ensembl Plants 39)

Genes assigned to this bin (2):
- SEC1A (secretory 1A)
- SEC1B (Sec1/munc18-like (SM) proteins superfamily)

Identifier: 13.4.2.3
Parent bin: Cell cycle > cytokinesis > cell-plate formation
